Organism: Desulfovibrio ferrophilus. Proteins placed by automatic annotation (unreviewed entries).

Sub-pathway: 4-methyl-5-(2-phosphoethyl)-thiazole from 5-(2-hydroxyethyl)-4-methylthiazole
Step 1 of 1: hydroxyethylthiazole kinase (EC 2.7.1.50). Genes: thiM (DFE_1837, A0A2Z6AZE9)
  5-(2-hydroxyethyl)-4-methylthiazole + ATP = 4-methyl-5-(2-phosphooxyethyl)-thiazole + ADP + H(+) [RHEA:24212]

Sub-pathway: thiamine phosphate from 4-amino-2-methyl-5-diphosphomethylpyrimidine and 4-methyl-5-(2-phosphoethyl)-thiazole
Step 1 of 1: thiamine phosphate synthase (EC 2.5.1.3). Genes: thiE (DFE_1470, A0A2Z6AYG1)
  4-methyl-5-(2-phosphooxyethyl)-thiazole + 4-amino-2-methyl-5-(diphosphooxymethyl)pyrimidine + H(+) = thiamine phosphate + diphosphate [RHEA:22328]
  2-(2-carboxy-4-methylthiazol-5-yl)ethyl phosphate + 4-amino-2-methyl-5-(diphosphooxymethyl)pyrimidine + 2 H(+) = thiamine phosphate + CO2 + diphosphate [RHEA:47848]
  2-[(2R,5Z)-2-carboxy-4-methylthiazol-5(2H)-ylidene]ethyl phosphate + 4-amino-2-methyl-5-(diphosphooxymethyl)pyrimidine + 2 H(+) = thiamine phosphate + CO2 + diphosphate [RHEA:47844]
Step 1 of 1: thiamine phosphate synthase (EC 2.5.1.3). Genes: thiE (DFE_1838, A0A2Z6AZ78)
  2-(2-carboxy-4-methylthiazol-5-yl)ethyl phosphate + 4-amino-2-methyl-5-(diphosphooxymethyl)pyrimidine + 2 H(+) = thiamine phosphate + CO2 + diphosphate [RHEA:47848]
  2-[(2R,5Z)-2-carboxy-4-methylthiazol-5(2H)-ylidene]ethyl phosphate + 4-amino-2-methyl-5-(diphosphooxymethyl)pyrimidine + 2 H(+) = thiamine phosphate + CO2 + diphosphate [RHEA:47844]
  4-methyl-5-(2-phosphooxyethyl)-thiazole + 4-amino-2-methyl-5-(diphosphooxymethyl)pyrimidine + H(+) = thiamine phosphate + diphosphate [RHEA:22328]

Sub-pathway: thiamine diphosphate from thiamine phosphate
Step 1 of 1: thiamine-phosphate kinase (EC 2.7.4.16). Genes: thiL (DFE_3216, A0A2Z6B363)
  thiamine phosphate + ATP = thiamine diphosphate + ADP [RHEA:15913]

Not placed at a step:
Member: thiazole synthase (EC 2.8.1.10). Genes: thiG (DFE_1467, A0A2Z6AYC9)
  [ThiS sulfur-carrier protein]-C-terminal-Gly-aminoethanethioate + 2-iminoacetate + 1-deoxy-D-xylulose 5-phosphate = [ThiS sulfur-carrier protein]-C-terminal Gly-Gly + 2-[(2R,5Z)-2-carboxy-4-methylthiazol-5(2H)-ylidene]ethyl phosphate + 2 H2O + H(+) [RHEA:26297]
Other members. Genes: DFE_1164 (A0A2Z6AXE5)

Pathway: thiamine diphosphate biosynthesis (cofactor biosynthesis) in Desulfovibrio ferrophilus.
